Mismatch repair - Brevibacterium flavum
KEGG pathway bfv03430
Organism: Brevibacterium flavum (Prokaryotes > Bacteria > Actinomycetota > Corynebacterium)
Derived from the reference map by orthology, which does not show that the pathway is active here.
Class: Genetic Information Processing > Replication and repair

DNA mismatch repair (MMR) is a highly conserved biological pathway that plays a key role in maintaining genomic stability. MMR corrects DNA mismatches generated during DNA replication, thereby preventing mutations from becoming permanent in dividing cells. MMR also suppresses homologous recombination and was recently shown to play a role in DNA damage signaling. Defects in MMR are associated with genome-wide instability, predisposition to certain types of cancer including HNPCC, resistance to certain chemotherapeutic agents, and abnormalities in meiosis and sterility in mammalian systems. The Escherichia coli MMR pathway has been extensively studied and is well characterized. In E. coli, the mismatch-activated MutS-MutL-ATP complex licenses MutH to incise the nearest unmethylated GATC sequence. UvrD and an exonuclease generate a gap. This gap is filled by pol III and DNA ligase. The GATC sites are then methylated by Dam. Several human MMR proteins have been identified based on their homology to E. coli MMR proteins. These include human homologs of MutS and MutL. Although E. coli MutS and MutL proteins are homodimers, human MutS and MutL homologs are heterodimers. The role of hemimethylated dGATC sites as a signal for strand discrimination is not conserved from E. coli to human. Human MMR is presumed to be nick-directed in vivo, and is thought to discriminate daughter and template strands using a strand-specific nick.

Genes:
C628_04310: DNA helicase II protein [K03657; EC 5.6.2.4]
C628_04325: hypothetical protein [K03657; EC 5.6.2.4]
C628_04730: hypothetical protein [K03657; EC 5.6.2.4]
C628_07080: hypothetical protein [K03657; EC 5.6.2.4]
xseA (C628_05585): exodeoxyribonuclease VII large subunit [K03601; EC 3.1.11.6]
C628_05580: exodeoxyribonuclease VII small subunit [K03602; EC 3.1.11.6]
C628_11875: single-strand DNA binding protein [K03111]
C628_15025: single-stranded DNA-binding protein [K03111]
dnaE (C628_10295): DNA polymerase III subunit alpha [K02337; EC 2.7.7.7]
C628_00010: DNA polymerase III subunit beta [K02338; EC 2.7.7.7]
C628_01370: DNA polymerase III subunits gamma and tau [K02343; EC 2.7.7.7]
C628_11365: hypothetical protein [K02340; EC 2.7.7.7]
C628_01760: DNA polymerase III subunit delta' [K02341; EC 2.7.7.7]
C628_01395: DNA polymerase III subunit epsilon [K02342; EC 2.7.7.7]
C628_06700: DNA polymerase III subunit epsilon [K02342; EC 2.7.7.7]
C628_06945: DNA polymerase III epsilon subunit [K02342; EC 2.7.7.7]
C628_07475: DNA polymerase III subunit epsilon [K02342; EC 2.7.7.7]
C628_10230: DNA polymerase III epsilon subunit-related 3'-5' exonuclease [K02342; EC 2.7.7.7]
